# Biotin metabolism - Burkholderia aenigmatica
KEGG pathway baen00780
Organism: Burkholderia aenigmatica (Prokaryotes > Bacteria > Betaproteobacteria > Burkholderia)
Projected from a reference pathway through KEGG orthologs, so not all of it need apply to this organism.
Class: Metabolism > Metabolism of cofactors and vitamins

Biotin (vitamin H or vitamin B7) is the essential cofactor of biotin-dependent carboxylases, such as pyruvate carboxylase and acetyl-CoA carboxylase. Mammals cannot synthesize biotin, while in bacteria, fungi, and plants it is synthesized from pimelate thioester through different pathways. In E. coli and many organisms, pimelate thioester is derived from malonyl-ACP. The pathway starts with the methylation to malonyl-ACP methyl ester, followed by the fatty acid chain elongation cycle to form pimeloyl-ACP methyl ester, which is then demethylated to form pimeloyl-ACP. Pimeloyl-ACP is converted to biotin through the final four steps in the biotin bicyclic ring assembly, which are conserved among biotin-producing organisms. In B. subtilis, biotin is derived from pimeloyl-ACP formed by oxidative cleavage of long-chain acyl-ACPs. Some bacteria synthesize biotin from pimeloyl-CoA derived from pimelate. Biotin is covalently attached to biotin-dependent carboxylase by biotin protein ligase, also known as holocarboxylase synthase in mammals, to form an active holocarboxylase. After degradation of the biotinylated carboxylase into biocytin, it is further degraded by biotinidase to release free biotin, which is recycled in holocarboxylase synthesis. Biotin is catabolized by beta-oxidation of the valeric acid side chain or oxidation of sulfur in the heterocyclic ring.

Pimeloyl-ACP biosynthesis, BioC-BioH pathway, malonyl-ACP => pimeloyl-ACP (module M00572, partly present)
1. Malonyl-[acyl-carrier protein] => Malonyl-[acp] methyl ester. Reaction R09543. No gene is listed for this step.
2. Malonyl-[acp] methyl ester => 3-Ketoglutaryl-[acp] methyl ester. Malonyl-[acp] methyl ester + Malonyl-[acyl-carrier protein] <=> 3-Ketoglutaryl-[acp] methyl ester + CO2 + Acyl-carrier protein (R10115, EC 2.3.1.179). Catalysed by 3-oxoacyl-[acyl-carrier-protein] synthase II: fabF (L3V59_40890), fabF (L3V59_05600).
3. 3-Ketoglutaryl-[acp] methyl ester => 3-Hydroxyglutaryl-[acp] methyl ester. 3-Ketoglutaryl-[acp] methyl ester + NADPH + H+ <=> 3-Hydroxyglutaryl-[acp] methyl ester + NADP+ (R10116, EC 1.1.1.100). Catalysed by 3-oxoacyl-[acyl-carrier protein] reductase: L3V59_32895, L3V59_37170, fabG (L3V59_05590), L3V59_07740, L3V59_13400, L3V59_13850, L3V59_14030, L3V59_14350, fabG (L3V59_15810), L3V59_21820, L3V59_24415.
4. 3-Hydroxyglutaryl-[acp] methyl ester => Enoylglutaryl-[acp] methyl ester. 3-Hydroxyglutaryl-[acp] methyl ester <=> Enoylglutaryl-[acp] methyl ester + H2O (R10117, EC 4.2.1.59). Catalysed by 3-hydroxyacyl-[acyl-carrier-protein] dehydratase: fabZ (L3V59_11480).
5. Enoylglutaryl-[acp] methyl ester => Glutaryl-[acp] methyl ester. Enoylglutaryl-[acp] methyl ester + NADPH + H+ <=> Glutaryl-[acp] methyl ester + NADP+ (R10118, EC 1.3.1.10). Catalysed by enoyl-[acyl-carrier protein] reductase I: fabI (L3V59_32125), fabI (L3V59_44115).
6. Glutaryl-[acp] methyl ester => 3-Ketopimeloyl-[acp] methyl ester. Glutaryl-[acp] methyl ester + Malonyl-[acyl-carrier protein] <=> 3-Ketopimeloyl-[acp] methyl ester + CO2 + Acyl-carrier protein (R10119, EC 2.3.1.179). Catalysed by 3-oxoacyl-[acyl-carrier-protein] synthase II: fabF.
7. 3-Ketopimeloyl-[acp] methyl ester => 3-Hydroxypimeloyl-[acp] methyl ester. 3-Ketopimeloyl-[acp] methyl ester + NADPH + H+ <=> 3-Hydroxypimeloyl-[acp] methyl ester + NADP+ (R10120, EC 1.1.1.100). Catalysed by 3-oxoacyl-[acyl-carrier protein] reductase: L3V59_32895, L3V59_37170, fabG, L3V59_07740, L3V59_13400, L3V59_13850, L3V59_14030, L3V59_14350, L3V59_21820, L3V59_24415.
8. 3-Hydroxypimeloyl-[acp] methyl ester => Enoylpimeloyl-[acp] methyl ester. 3-Hydroxypimeloyl-[acp] methyl ester <=> Enoylpimeloyl-[acp] methyl ester + H2O (R10121, EC 4.2.1.59). Catalysed by 3-hydroxyacyl-[acyl-carrier-protein] dehydratase: fabZ.
9. Enoylpimeloyl-[acp] methyl ester => Pimeloyl-[acyl-carrier protein] methyl ester. Enoylpimeloyl-[acp] methyl ester + NADPH + H+ <=> Pimeloyl-[acyl-carrier protein] methyl ester + NADP+ (R10122, EC 1.3.1.10). Catalysed by enoyl-[acyl-carrier protein] reductase I: fabI.
10. Pimeloyl-[acyl-carrier protein] methyl ester => Pimeloyl-[acyl-carrier protein]. Reaction R09725. No gene is listed for this step.

Biotin biosynthesis, pimeloyl-ACP/CoA => biotin (module M00123, partly present)
1. Pimeloyl-[acyl-carrier protein] => 8-Amino-7-oxononanoate. Pimeloyl-[acyl-carrier protein] + L-Alanine <=> 8-Amino-7-oxononanoate + Acyl-carrier protein + CO2 (R10124, EC 2.3.1.47). Catalysed by 8-amino-7-oxononanoate synthase: bioF (L3V59_16800).
2. New starting compound: Pimeloyl-CoA => 8-Amino-7-oxononanoate. Pimeloyl-CoA + L-Alanine <=> 8-Amino-7-oxononanoate + CoA + CO2 (R03210, EC 2.3.1.47). Catalysed by 8-amino-7-oxononanoate synthase: bioF.
3. 8-Amino-7-oxononanoate => 7,8-Diaminononanoate. Reaction R03231. No gene is listed for this step.
4. 7,8-Diaminononanoate => Dethiobiotin. ATP + 7,8-Diaminononanoate + CO2 <=> ADP + Orthophosphate + Dethiobiotin (R03182, EC 6.3.3.3). Catalysed by dethiobiotin synthetase: bioD (L3V59_16805).
5. Dethiobiotin => Biotin. Dethiobiotin + Sulfur donor + 2 S-Adenosyl-L-methionine + 2 e- + 2 H+ <=> Biotin + 2 L-Methionine + 2 5'-Deoxyadenosine (R01078, EC 2.8.1.6). Catalysed by biotin synthase: bioB (L3V59_16810).

Further reactions
8-Amino-7-(carboxyamino)nonanoate => Dethiobiotin. 8-Amino-7-(carboxyamino)nonanoate + ATP <=> Dethiobiotin + ADP + Orthophosphate (R12934, EC 6.3.3.3). Catalysed by dethiobiotin synthetase: bioD.
Biotin => Biotinyl-5'-AMP. ATP + Biotin <=> Diphosphate + Biotinyl-5'-AMP (R01074, EC 6.3.4.15). Catalysed by BirA family transcriptional regulator, biotin operon repressor / biotin---[acetyl-CoA-carboxylase] ligase: L3V59_16655.
Biotinyl-5'-AMP => Holo-[carboxylase]. Biotinyl-5'-AMP + Apo-[carboxylase] <=> AMP + Holo-[carboxylase] (R05145, EC 6.3.4.15). Catalysed by BirA family transcriptional regulator, biotin operon repressor / biotin---[acetyl-CoA-carboxylase] ligase: L3V59_16655.
